# Chromatin organisation > post-translational histone modification > histone lysine methylation > class-I histone methyltransferase activities > PRC2 histone methylation complex > associated protein factors > histone H3 methylation reader (PWO)

Organism: Chenopodium quinoa
Source: MapMan bin assignment (PLAZA 5.0)

Genes assigned to this bin (4):
- AUR62028153
- LOC110682746 (uncharacterized protein At1g51745-like)
- LOC110696543 (uncharacterized protein At1g51745-like)
- LOC110726847 (uncharacterized protein At1g51745-like)

Identifier: 12.3.3.2.1.2.6
Parent bin: Chromatin organisation > post-translational histone modification > histone lysine methylation > class-I histone methyltransferase activities > PRC2 histone methylation complex > associated protein factors
